UDP-alpha-D-glucuronate biosynthesis in Sphingorhabdus lacus

Class: Nucleotide-sugar biosynthesis. Proteins placed by automatic annotation (unreviewed entries).

Sub-pathway: UDP-alpha-D-glucuronate from UDP-alpha-D-glucose
Step 1 of 1: UDP-glucose 6-dehydrogenase (EC 1.1.1.22). Genes: EUU25_13530 (A0A6I6L5P3)
  UDP-alpha-D-glucose + 2 NAD(+) + H2O = UDP-alpha-D-glucuronate + 2 NADH + 3 H(+) [RHEA:23596]
